Pyridoxal 5'-phosphate biosynthesis in Mitosporidium daphniae

Class: Cofactor biosynthesis. Proteins placed by automatic annotation (unreviewed entries).

Member: pyridoxal 5'-phosphate synthase (glutamine hydrolyzing) (EC 4.3.3.6). Genes: DI09_5p330 (A0A098VSG5)
  aldehydo-D-ribose 5-phosphate + D-glyceraldehyde 3-phosphate + L-glutamine = pyridoxal 5'-phosphate + L-glutamate + phosphate + 3 H2O + H(+) [RHEA:31507]
